Organism: Pacificimonas flava. Proteins placed by automatic annotation (unreviewed entries).

Sub-pathway: glycolate from 2-phosphoglycolate
Step 1 of 1: phosphoglycolate phosphatase (EC 3.1.3.18). Genes: B5C34_11125 (A0A219B882)
  2-phosphoglycolate + H2O = glycolate + phosphate [RHEA:14369]

Pathway: glycolate biosynthesis (organic acid metabolism) in Pacificimonas flava.
